# Spliceosome - Rhizophagus irregularis
KEGG pathway rie03040
Organism: Rhizophagus irregularis (Eukaryotes > Fungi > Fungi incertae sedis > Mucoromycota)
Derived from the reference map by orthology, which does not show that the pathway is active here.
Class: Genetic Information Processing > Transcription

## Genes
- OCT59_007039: Homospermidine synthase 1 [K03283]
- OCT59_009078: uncharacterized protein [K03283]
- OCT59_009087: Homospermidine synthase 1 [K03283]
- OCT59_009099: Homospermidine synthase 1 [K03283]
- OCT59_009100: Homospermidine synthase 1 [K03283]
- OCT59_013224: Sm-like protein lsm7 [K12626]
- OCT59_028955: Spliceosome RNA helicase BAT1 [K12812; EC 5.6.2.7]
- OCT59_018742: Pre-mRNA-splicing factor ATP-dependent RNA helicase PRP16 [K12815; EC 5.6.2.6]
- OCT59_019756: uncharacterized protein [K12821]
- OCT59_028412: Splicing factor 3B subunit 1 [K12828]
- OCT59_005116: uncharacterized protein [K12830]
- OCT59_024909: uncharacterized protein [K12847]
- OCT59_018796: uncharacterized protein [K12850]
- OCT59_004155: Pre-mRNA-splicing factor SYF1 [K12867]
- OCT59_018841: NineTeen Complex (NTC) component [K12869]
- OCT59_008227: uncharacterized protein [K13095]
- OCT59_003978: uncharacterized protein [K28450]
